Organism: Apteryx owenii. Proteins placed by automatic annotation (unreviewed entries).

Member: diphthine--ammonia ligase (EC 6.3.1.14). Genes: ENSAOWG00000018158.1 (A0A8B9QF20)
  diphthine-[translation elongation factor 2] + NH4(+) + ATP = diphthamide-[translation elongation factor 2] + AMP + diphosphate + H(+) [RHEA:19753]
Member: 2-(3-amino-3-carboxypropyl)histidine synthase (EC 2.5.1.108). Genes: ENSAOWG00000014563.1 (A0A8B9Q379)
  L-histidyl-[translation elongation factor 2] + S-adenosyl-L-methionine = 2-[(3S)-amino-3-carboxypropyl]-L-histidyl-[translation elongation factor 2] + S-methyl-5'-thioadenosine + H(+) [RHEA:36783]
Member: diphthine methyl ester synthase (EC 2.1.1.314). Genes: ENSAOWG00000017801.1 (A0A8B9QLL7)
  2-[(3S)-amino-3-carboxypropyl]-L-histidyl-[translation elongation factor 2] + 4 S-adenosyl-L-methionine = diphthine methyl ester-[translation elongation factor 2] + 4 S-adenosyl-L-homocysteine + 3 H(+) [RHEA:42652]
Other members. Genes: ENSAOWG00000009719.1 (A0A8B9PNB3)

Pathway: peptidyl-diphthamide biosynthesis (protein modification) in Apteryx owenii.
